CTP biosynthesis via salvage pathway in Vombatus ursinus

Class: Pyrimidine metabolism. Proteins placed by automatic annotation (unreviewed entries).

Sub-pathway: CTP from cytidine
Step 1 of 3: uridine/cytidine kinase (EC 2.7.1.48). Genes: UCK1 (A0A4X2KXG5), ZNF512B (A0A4X2LB81)
  uridine + ATP = UMP + ADP + H(+) [RHEA:16825]
  cytidine + ATP = CMP + ADP + H(+) [RHEA:24674]
Step 1 of 3: uridine/cytidine kinase (EC 2.7.1.48). Genes: UCK2 (A0A4X2K291), ZNF512B (A0A4X2L847)
  cytidine + ATP = CMP + ADP + H(+) [RHEA:24674]
  uridine + ATP = UMP + ADP + H(+) [RHEA:16825]
